Galactose metabolism in Erwinia typographi

Class: Carbohydrate metabolism. Proteins placed by automatic annotation (unreviewed entries).

Member: galactokinase (EC 2.7.1.6). Genes: galK (NG99_18950, A0A0A3YV60)
  alpha-D-galactose + ATP = alpha-D-galactose 1-phosphate + ADP + H(+) [RHEA:13553]
Member: UDP-glucose--hexose-1-phosphate uridylyltransferase (EC 2.7.7.12). Genes: NG99_18955 (A0A0A3YS05)
  alpha-D-galactose 1-phosphate + UDP-alpha-D-glucose = alpha-D-glucose 1-phosphate + UDP-alpha-D-galactose [RHEA:13989]
Member: UDP-glucose 4-epimerase (EC 5.1.3.2). Genes: NG99_01480 (A0A0A3ZDF5)
  UDP-alpha-D-glucose = UDP-alpha-D-galactose [RHEA:22168]
